Histidine metabolism - Mucilaginibacter empetricola
KEGG pathway memp00340
Organism: Mucilaginibacter empetricola (Prokaryotes > Bacteria > Bacteroidota > Mucilaginibacter)
The steps and any description are KEGG's general ones. This genome's genes are matched to them by orthology.
Only part of this genome's gene assignments is listed here.
Class: Metabolism > Amino acid metabolism

[Reactions]
  Urocanate => 4-Imidazolone-5-propanoate. 4-Imidazolone-5-propanoate <=> Urocanate + H2O (R02914, EC 4.2.1.49). Catalysed by urocanate hydratase: hutU (HDF24_08765).
